Organism: Oryza alta
Source: MapMan bin assignment (PLAZA 5.0)

Genes assigned to this bin (8):
GWHGAZTO007229, GWHGAZTO013248, GWHGAZTO013246, GWHGAZTO041640, GWHGAZTO059540, GWHGAZTO065239, GWHGAZTO041639, GWHGAZTO016666

MapMan bin: Coenzyme metabolism > pyridoxalphosphate biosynthesis > pyridoxal 5'-phosphate synthase complex > synthase component
Identifier: 7.7.1.1
Parent bin: Coenzyme metabolism > pyridoxalphosphate biosynthesis > pyridoxal 5'-phosphate synthase complex
